Proline degradation in Finegoldia magna ATCC 29328

Genome GCF_000010185.1 (Tissierellia); 1 of 2 orthologous groups present.

- AdhE, Succinate-semialdehyde dehydrogenase (COG1012; EC 1.2.1.16): FMG_RS06985 (WP_012290992.1, 441 aa)
Not found in this genome: PutA (COG0506)
